Lipoprotein biosynthesis (N-acyl transfer) in Ehrlichia ruminantium str. Welgevonden

Class: Protein modification. Proteins placed by automatic annotation (unreviewed entries).

Member: apolipoprotein N-acyltransferase (EC 2.3.1.269). Genes: lnt (ERWE_CDS_01190, A0A0H3M7L5)
  N-terminal S-1,2-diacyl-sn-glyceryl-L-cysteinyl-[lipoprotein] + a glycerophospholipid = N-acyl-S-1,2-diacyl-sn-glyceryl-L-cysteinyl-[lipoprotein] + a 2-acyl-sn-glycero-3-phospholipid + H(+) [RHEA:48228]
